Organism: Mus musculus (translated from human by orthology)

Regulation collected from pathway and interaction resources:
1. Ar (Androgen receptor) regulates transcription of [this gene product] [HTRIdb; PMID 20610535]
2. Foxp3 (Forkhead box protein P3) regulates transcription of [this gene product] [HTRIdb; PMID 20554955]
3. Ing4 (Inhibitor of growth protein 4) induces transcription of [this gene product] [TRRUST; PMID 24157826]
4. Binding partners, no direction known: Arl6 [HPRD, SPIKE; PMID 10508919, 16189514]; Ccr5 [HPRD, SPIKE; PMID 15757671]; Praf2 [HPRD, IntAct, SPIKE; PMID 15757671, 30021884]; Slc1a1 [HPRD, SPIKE; PMID 11242046, 16189514]

Target: Arl6ip5
Identifier: Q8R5J9
Protein name: PRA1 family protein 3